Fatty acid biosynthesis in Eubacterium callanderi

Class: Lipid metabolism. Proteins placed by automatic annotation (unreviewed entries).

Member: beta-ketoacyl-[acyl-carrier-protein] synthase III (EC 2.3.1.180). Genes: fabH (ELI_1609, E3GM25)
  malonyl-[ACP] + acetyl-CoA + H(+) = 3-oxobutanoyl-[ACP] + CO2 + CoA [RHEA:12080]
Member: 3-oxoacyl-[acyl-carrier-protein] reductase (EC 1.1.1.100). Genes: ELI_1614 (E3GM30)
  a (3R)-hydroxyacyl-[ACP] + NADP(+) = a 3-oxoacyl-[ACP] + NADPH + H(+) [RHEA:17397]
Member: beta-ketoacyl-[acyl-carrier-protein] synthase I (EC 2.3.1.41); beta-ketoacyl-[acyl-carrier-protein] synthase II (EC 2.3.1.179). Genes: ELI_1615 (E3GM31)
  a fatty acyl-[ACP] + malonyl-[ACP] + H(+) = a 3-oxoacyl-[ACP] + holo-[ACP] + CO2 [RHEA:22836]
  (9Z)-hexadecenoyl-[ACP] + malonyl-[ACP] + H(+) = 3-oxo-(11Z)-octadecenoyl-[ACP] + holo-[ACP] + CO2 [RHEA:55040]
Other members. Genes: ELI_1605 (E3GM21), acpP (ELI_2889, E3GP84)
